Organism: Candidatus Methanomassiliicoccus intestinalis Issoire-Mx1. Proteins placed by automatic annotation (unreviewed entries).

Sub-pathway: L-glutamate 5-semialdehyde from L-glutamate
Step 1 of 2: glutamate 5-kinase (EC 2.7.2.11). Genes: proB (MMINT_03590, R9T4W2)
  L-glutamate + ATP = L-glutamyl 5-phosphate + ADP [RHEA:14877]
Step 2 of 2: glutamate-5-semialdehyde dehydrogenase (EC 1.2.1.41). Genes: proA (MMINT_03600, R9T7Z3)
  L-glutamate 5-semialdehyde + phosphate + NADP(+) = L-glutamyl 5-phosphate + NADPH + H(+) [RHEA:19541]

Sub-pathway: L-proline from L-glutamate 5-semialdehyde
Step 1 of 1: pyrroline-5-carboxylate reductase (EC 1.5.1.2). Genes: proC (MMINT_01980, R9T4C6)
  L-proline + NADP(+) = (S)-1-pyrroline-5-carboxylate + NADPH + 2 H(+) [RHEA:14109]
  L-proline + NAD(+) = (S)-1-pyrroline-5-carboxylate + NADH + 2 H(+) [RHEA:14105]

Pathway: L-proline biosynthesis (amino-acid biosynthesis) in Candidatus Methanomassiliicoccus intestinalis Issoire-Mx1.
